Oxidative phosphorylation in Tengunoibacter tsumagoiensis

Class: Energy metabolism. Proteins placed by automatic annotation (unreviewed entries).

Member: cytochrome-c oxidase (EC 7.1.1.9). Genes: KTT_42500 (A0A402A5V7)
  4 Fe(II)-[cytochrome c] + O2 + 8 H(+)(in) = 4 Fe(III)-[cytochrome c] + 2 H2O + 4 H(+)(out) [RHEA:11436]
